Organism: Aquirufa antheringensis. Proteins placed by automatic annotation (unreviewed entries).

Member: UDP-N-acetylmuramate dehydrogenase (EC 1.3.1.98). Genes: murB (EWU20_05510, A0A4Q9BFQ2)
  UDP-N-acetyl-alpha-D-muramate + NADP(+) = UDP-N-acetyl-3-O-(1-carboxyvinyl)-alpha-D-glucosamine + NADPH + H(+) [RHEA:12248]
Member: glutamate racemase (EC 5.1.1.3). Genes: murI (EWU20_03185, A0A4Q9BEN0)
  L-glutamate = D-glutamate [RHEA:12813]
Member: UDP-N-acetylmuramoyl-L-alanine--D-glutamate ligase (EC 6.3.2.9). Genes: murD (EWU20_04450, A0A4Q9BGQ5)
  UDP-N-acetyl-alpha-D-muramoyl-L-alanine + D-glutamate + ATP = UDP-N-acetyl-alpha-D-muramoyl-L-alanyl-D-glutamate + ADP + phosphate + H(+) [RHEA:16429]
Member: UDP-N-acetylglucosamine 1-carboxyvinyltransferase (EC 2.5.1.7). Genes: murA (EWU20_08660, A0A4Q9BBS0)
  phosphoenolpyruvate + UDP-N-acetyl-alpha-D-glucosamine = UDP-N-acetyl-3-O-(1-carboxyvinyl)-alpha-D-glucosamine + phosphate [RHEA:18681]
Member: UDP-N-acetylmuramate--L-alanine ligase (EC 6.3.2.8). Genes: murC (EWU20_04435, A0A4V2IW16)
  UDP-N-acetyl-alpha-D-muramate + L-alanine + ATP = UDP-N-acetyl-alpha-D-muramoyl-L-alanine + ADP + phosphate + H(+) [RHEA:23372]
Member: UDP-N-acetylmuramoyl-L-alanyl-D-glutamate--2,6-diaminopimelate ligase (EC 6.3.2.13). Genes: murE (EWU20_03880, A0A4V2IW07)
  UDP-N-acetyl-alpha-D-muramoyl-L-alanyl-D-glutamate + meso-2,6-diaminopimelate + ATP = UDP-N-acetyl-alpha-D-muramoyl-L-alanyl-gamma-D-glutamyl-meso-2,6-diaminopimelate + ADP + phosphate + H(+) [RHEA:23676]
Member: peptidoglycan glycosyltransferase (EC 2.4.99.28). Genes: mtgA (EWU20_10720, A0A4Q9B999)
  [GlcNAc-(1->4)-Mur2Ac(oyl-L-Ala-gamma-D-Glu-L-Lys-D-Ala-D-Ala)](n)-di-trans,octa-cis-undecaprenyl diphosphate + beta-D-GlcNAc-(1->4)-Mur2Ac(oyl-L-Ala-gamma-D-Glu-L-Lys-D-Ala-D-Ala)-di-trans,octa-cis-undecaprenyl diphosphate = [GlcNAc-(1->4)-Mur2Ac(oyl-L-Ala-gamma-D-Glu-L-Lys-D-Ala-D-Ala)](n+1)-di-trans,octa-cis-undecaprenyl diphosphate + di-trans,octa-cis-undecaprenyl diphosphate + H(+) [RHEA:23708]
Member: UDP-N-acetylmuramoyl-tripeptide--D-alanyl-D-alanine ligase (EC 6.3.2.10). Genes: murF (EWU20_05780, A0A4Q9BF51)
  D-alanyl-D-alanine + UDP-N-acetyl-alpha-D-muramoyl-L-alanyl-gamma-D-glutamyl-meso-2,6-diaminopimelate + ATP = UDP-N-acetyl-alpha-D-muramoyl-L-alanyl-gamma-D-glutamyl-meso-2,6-diaminopimeloyl-D-alanyl-D-alanine + ADP + phosphate + H(+) [RHEA:28374]
Member: phospho-N-acetylmuramoyl-pentapeptide-transferase (EC 2.7.8.13). Genes: mraY (EWU20_03885, A0A4Q9BEA9)
  UDP-N-acetyl-alpha-D-muramoyl-L-alanyl-gamma-D-glutamyl-meso-2,6-diaminopimeloyl-D-alanyl-D-alanine + di-trans,octa-cis-undecaprenyl phosphate = di-trans,octa-cis-undecaprenyl diphospho-N-acetyl-alpha-D-muramoyl-L-alanyl-D-glutamyl-meso-2,6-diaminopimeloyl-D-alanyl-D-alanine + UMP [RHEA:28386]
Member: undecaprenyldiphospho-muramoylpentapeptide beta-N-acetylglucosaminyltransferase (EC 2.4.1.227). Genes: murG (EWU20_04440, A0A4Q9BEK0)
  di-trans,octa-cis-undecaprenyl diphospho-N-acetyl-alpha-D-muramoyl-L-alanyl-D-glutamyl-meso-2,6-diaminopimeloyl-D-alanyl-D-alanine + UDP-N-acetyl-alpha-D-glucosamine = di-trans,octa-cis-undecaprenyl diphospho-[N-acetyl-alpha-D-glucosaminyl-(1->4)]-N-acetyl-alpha-D-muramoyl-L-alanyl-D-glutamyl-meso-2,6-diaminopimeloyl-D-alanyl-D-alanine + UDP + H(+) [RHEA:31227]
Other members. Genes: EWU20_09715 (A0A4Q9B9C3)

Pathway: peptidoglycan biosynthesis (cell wall biogenesis) in Aquirufa antheringensis.
